Pathway: Terpenoid backbone biosynthesis - Niabella insulamsoli
KEGG pathway nij00900
Organism: Niabella insulamsoli (Prokaryotes > Bacteria > Bacteroidota > Niabella)
Derived from the reference map by orthology, which does not show that the pathway is active here.
Only part of this genome's gene assignments is listed here.
Class: Metabolism > Metabolism of terpenoids and polyketides

[C5 isoprenoid biosynthesis, non-mevalonate pathway (module M00096, complete in this genome)]
1. D-Glyceraldehyde 3-phosphate + Pyruvate <=> 1-Deoxy-D-xylulose 5-phosphate. Reaction R05636.
2. 1-Deoxy-D-xylulose 5-phosphate => 2-C-Methyl-D-erythritol 4-phosphate. Reaction R05688.
3. 2-C-Methyl-D-erythritol 4-phosphate => 4-(Cytidine 5'-diphospho)-2-C-methyl-D-erythritol. Reaction R05633.
4. 4-(Cytidine 5'-diphospho)-2-C-methyl-D-erythritol => 2-Phospho-4-(cytidine 5'-diphospho)-2-C-methyl-D-erythritol. 4-(Cytidine 5'-diphospho)-2-C-methyl-D-erythritol + ATP <=> 2-Phospho-4-(cytidine 5'-diphospho)-2-C-methyl-D-erythritol + ADP (R05634, EC 2.7.1.148). Catalysed by 4-diphosphocytidyl-2-C-methyl-D-erythritol kinase: ispE (ABDK00_006870).
5. 2-Phospho-4-(cytidine 5'-diphospho)-2-C-methyl-D-erythritol => 2-C-Methyl-D-erythritol 2,4-cyclodiphosphate. Reaction R05637.
6. 2-C-Methyl-D-erythritol 2,4-cyclodiphosphate => 1-Hydroxy-2-methyl-2-butenyl 4-diphosphate. 2-C-Methyl-D-erythritol 2,4-cyclodiphosphate + 2 Reduced ferredoxin <=> 1-Hydroxy-2-methyl-2-butenyl 4-diphosphate + H2O + 2 Oxidized ferredoxin (R08689, EC 1.17.7.1). Catalysed by (E)-4-hydroxy-3-methylbut-2-enyl-diphosphate synthase: ispG (ABDK00_002415). Alternatively: 1-Hydroxy-2-methyl-2-butenyl 4-diphosphate + H2O + Oxidized flavodoxin <=> 2-C-Methyl-D-erythritol 2,4-cyclodiphosphate + Reduced flavodoxin (R10859, EC 1.17.7.3). Catalysed by (E)-4-hydroxy-3-methylbut-2-enyl-diphosphate synthase: ispG.
7. 1-Hydroxy-2-methyl-2-butenyl 4-diphosphate => Isopentenyl diphosphate. Reaction R05884.
8. Isopentenyl diphosphate <=> Dimethylallyl diphosphate (R01123, EC 5.3.3.2). Catalysed by isopentenyl-diphosphate Delta-isomerase: idi (ABDK00_000665).

[Further reactions]
- Acetyl-CoA <=> Acetoacetyl-CoA. 2 Acetyl-CoA <=> CoA + Acetoacetyl-CoA (R00238, EC 2.3.1.9). Catalysed by acetyl-CoA C-acetyltransferase: ABDK00_011260.

[Modules complete in this genome]
- C5 isoprenoid biosynthesis, non-mevalonate pathway (M00096)
